Glycogen metabolism in Guyparkeria halophila

Class: Glycan biosynthesis. Proteins placed by automatic annotation (unreviewed entries).

Other members. Genes: GM160_06955 (A0A6I6D3A8)
